Spermidine biosynthesis in Cobetia crustatorum

Class: Amine and polyamine biosynthesis. Proteins placed by automatic annotation (unreviewed entries).

Sub-pathway: spermidine from putrescine
Step 1 of 1: spermidine synthase (EC 2.5.1.16). Genes: speE (FQP86_05620, A0A558HS90)
  S-adenosyl 3-(methylsulfanyl)propylamine + putrescine = S-methyl-5'-thioadenosine + spermidine + H(+) [RHEA:12721]
